A KEGG organism pathway
Organism: Lysinibacillus macroides (Prokaryotes > Bacteria > Bacilli > Lysinibacillus)
Derived from the reference map by orthology, which does not show that the pathway is active here.

Reaction sequence 1
1) D-Fructose 6-phosphate + D-Glyceraldehyde 3-phosphate <=> D-Erythrose 4-phosphate + D-Xylulose 5-phosphate (R01067, EC 2.2.1.1). Catalysed by transketolase: tkt (I6G82_12520).
2) D-Erythrose 4-phosphate + D-Fructose 6-phosphate <=> Sedoheptulose 7-phosphate + D-Glyceraldehyde 3-phosphate. Sedoheptulose 7-phosphate + D-Glyceraldehyde 3-phosphate <=> D-Erythrose 4-phosphate + D-Fructose 6-phosphate (R08575, EC 2.2.1.2). Catalysed by transaldolase: fsa (I6G82_15695).
3) Sedoheptulose 7-phosphate + D-Glyceraldehyde 3-phosphate <=> D-Ribose 5-phosphate + D-Xylulose 5-phosphate (R01641, EC 2.2.1.1). Catalysed by transketolase: tkt.
4) D-Xylulose 5-phosphate <=> D-Ribulose 5-phosphate. D-Ribulose 5-phosphate <=> D-Xylulose 5-phosphate (R01529, EC 5.1.3.1). Catalysed by ribulose-phosphate 3-epimerase: I6G82_13600.
5) D-Ribulose 5-phosphate <=> D-Ribose 5-phosphate. D-Ribose 5-phosphate <=> D-Ribulose 5-phosphate (R01056, EC 5.3.1.6). Catalysed by ribose 5-phosphate isomerase B: rpiB (I6G82_15595).

Reaction sequence 2 (genes listed for only part of it)
1) beta-D-Glucose 6-phosphate => D-Glucono-1,5-lactone 6-phosphate. Reaction R02736 or R10907. No gene is listed for this step.
2) D-Glucono-1,5-lactone 6-phosphate => 6-Phospho-D-gluconate. Reaction R02035. No gene is listed for this step.
3) 6-Phospho-D-gluconate => D-Ribulose 5-phosphate. 6-Phospho-D-gluconate + NADP+ <=> D-Ribulose 5-phosphate + CO2 + NADPH + H+ (R01528, EC 1.1.1.44). Catalysed by 6-phosphogluconate dehydrogenase: gnd (I6G82_19250). Alternatively: 6-Phospho-D-gluconate + NAD+ <=> D-Ribulose 5-phosphate + CO2 + NADH + H+ (R10221, EC 1.1.1.343). Catalysed by 6-phosphogluconate dehydrogenase: gnd.
4) D-Ribulose 5-phosphate <=> D-Xylulose 5-phosphate. Reaction R01529 (I6G82_13600), as in step 4 of reaction sequence 1.
5) From the product of step 3: D-Ribulose 5-phosphate <=> D-Ribose 5-phosphate. Reaction R01056 (rpiB), as in step 5 of reaction sequence 1.
6) D-Ribose 5-phosphate + D-Xylulose 5-phosphate <=> Sedoheptulose 7-phosphate + D-Glyceraldehyde 3-phosphate. Reaction R01641 (tkt), as in step 3 of reaction sequence 1.
7) Sedoheptulose 7-phosphate + D-Glyceraldehyde 3-phosphate <=> D-Erythrose 4-phosphate + D-Fructose 6-phosphate. Reaction R08575 (fsa), as in step 2 of reaction sequence 1.
8) D-Erythrose 4-phosphate + D-Xylulose 5-phosphate <=> D-Fructose 6-phosphate + D-Glyceraldehyde 3-phosphate. Reaction R01067 (tkt), as in step 1 of reaction sequence 1.
9) D-Fructose 6-phosphate <=> alpha-D-Glucose 6-phosphate. alpha-D-Glucose 6-phosphate <=> D-Fructose 6-phosphate (R13199, EC 5.3.1.9). Catalysed by glucose-6-phosphate isomerase: I6G82_15290; glucose-6-phosphate isomerase, archaeal: I6G82_12010.
10) alpha-D-Glucose 6-phosphate <=> beta-D-Glucose 6-phosphate (R02739, EC 5.3.1.9). Catalysed by glucose-6-phosphate isomerase: I6G82_15290; glucose-6-phosphate isomerase, archaeal: I6G82_12010.

Reaction sequence 3 (genes listed for only part of it)
1) D-Ribulose 5-phosphate + Formaldehyde <=> D-arabino-Hex-3-ulose 6-phosphate. Reaction R05338. No gene is listed for this step.
2) D-arabino-Hex-3-ulose 6-phosphate <=> D-Fructose 6-phosphate. Reaction R05339. No gene is listed for this step.
3) D-Fructose 6-phosphate => D-Fructose 1,6-bisphosphate. ATP + D-Fructose 6-phosphate <=> ADP + D-Fructose 1,6-bisphosphate (R00756, EC 2.7.1.11). Catalysed by 6-phosphofructokinase 1: pfkA (I6G82_03085).
4) D-Fructose 1,6-bisphosphate <=> D-Glyceraldehyde 3-phosphate. D-Fructose 1,6-bisphosphate <=> Glycerone phosphate + D-Glyceraldehyde 3-phosphate (R01068, EC 4.1.2.13). Catalysed by fructose-bisphosphate aldolase, class II: I6G82_15700.

Further reactions
  2-Dehydro-3-deoxy-6-phospho-D-gluconate <=> D-Glyceraldehyde 3-phosphate + Pyruvate (R05605, EC 4.1.2.14). Catalysed by 2-dehydro-3-deoxyphosphogluconate aldolase / (4S)-4-hydroxy-2-oxoglutarate aldolase: I6G82_12005, I6G82_20670.
  D-Ribose 5-phosphate <=> 5-Phospho-alpha-D-ribose 1-diphosphate. ATP + D-Ribose 5-phosphate <=> AMP + 5-Phospho-alpha-D-ribose 1-diphosphate (R01049, EC 2.7.6.1). Catalysed by ribose-phosphate pyrophosphokinase: I6G82_18390.
  2-Dehydro-3-deoxy-D-gluconate => 2-Dehydro-3-deoxy-6-phospho-D-gluconate. ATP + 2-Dehydro-3-deoxy-D-gluconate <=> ADP + 2-Dehydro-3-deoxy-6-phospho-D-gluconate (R01541, EC 2.7.1.45). Catalysed by 2-dehydro-3-deoxygluconokinase: I6G82_20665.
  D-Fructose 1,6-bisphosphate => D-Fructose 6-phosphate. D-Fructose 1,6-bisphosphate + H2O <=> D-Fructose 6-phosphate + Orthophosphate (R00762, EC 3.1.3.11). Catalysed by fructose-1,6-bisphosphatase II: glpX (I6G82_15685).
  alpha-D-Glucose 6-phosphate <=> beta-D-Fructose 6-phosphate (R02740, EC 5.3.1.9). Catalysed by glucose-6-phosphate isomerase: I6G82_15290; glucose-6-phosphate isomerase, archaeal: I6G82_12010.
  D-Gluconic acid => 6-Phospho-D-gluconate. ATP + D-Gluconic acid <=> ADP + 6-Phospho-D-gluconate (R01737, EC 2.7.1.12). Catalysed by gluconokinase: gntK (I6G82_19260).
  D-Gluconic acid => 2-Keto-D-gluconic acid. D-Gluconic acid + FAD <=> 2-Keto-D-gluconic acid + FADH2 (R01741, EC 1.1.99.3). Catalysed by gluconate 2-dehydrogenase alpha chain: I6G82_17645; gluconate 2-dehydrogenase gamma chain: I6G82_17640.
  alpha-D-Ribose 1-phosphate <=> D-Ribose 5-phosphate (R01057, EC 5.4.2.2, 5.4.2.7). Catalysed by phosphoglucomutase: I6G82_15265; phosphopentomutase: deoB (I6G82_12235).
  2-Deoxy-D-ribose 1-phosphate <=> 2-Deoxy-D-ribose 5-phosphate (R02749, EC 5.4.2.7). Catalysed by phosphopentomutase: deoB.
  2-Deoxy-D-ribose 5-phosphate <=> D-Glyceraldehyde 3-phosphate. 2-Deoxy-D-ribose 5-phosphate <=> D-Glyceraldehyde 3-phosphate + Acetaldehyde (R01066, EC 4.1.2.4). Catalysed by deoxyribose-phosphate aldolase: deoC (I6G82_04555).

The pathway described above: Pentose phosphate pathway - Lysinibacillus macroides
KEGG pathway lmac00030
Class: Metabolism > Carbohydrate metabolism

The pentose phosphate pathway is a process of glucose turnover that produces NADPH as reducing equivalents and pentoses as essential parts of nucleotides. There are two different phases in the pathway. One is irreversible oxidative phase in which glucose-6P is converted to ribulose-5P by oxidative decarboxylation, and NADPH is generated. The other is reversible non-oxidative phase in which phosphorylated sugars are interconverted to generate xylulose-5P, ribulose-5P, and ribose-5P. Phosphoribosyl pyrophosphate (PRPP) formed from ribose-5P is an activated compound used in the biosynthesis of histidine and purine/pyrimidine nucleotides. This pathway map also shows the Entner-Doudoroff pathway where 6-P-gluconate is dehydrated and then cleaved into pyruvate and glyceraldehyde-3P.

Modules complete in this genome
  PRPP biosynthesis, ribose-5P => PRPP (M00005)
  Pentose phosphate pathway, non-oxidative phase, fructose-6P => ribose-5P (M00007)
